Reactions with no subsystem in Porphyromonas gingivicanis JCM 15907
Subsystem of AGORA2 Porphyromonas gingivicanis JCM 15907, a genome-scale metabolic model of Porphyromonas gingivicanis JCM 15907, version 2.01. It holds 1 reaction.

1. bio1
   0.0030965 10-Formyltetrahydrofolate + 0.0030965 2-Demethylmenaquinone 8 + 0.0030965 5-Methyltetrahydrofolate + 0.0030965 acyl carrier protein + 0.025011 Peptidoglycan polymer (n subunits) + 0.0030965 Adenosylcobalamin + 0.42793 L-alanine + 0.0030965 S-Adenosyl-L-methionine + 0.2467 L-arginine + 0.20083 L-asparagine + 0.20083 L-aspartate + 40.1102 ATP + 0.0030965 calcium(2+) + 0.0030965 Chloride + 0.010648 cardiolipin (tetraoctadecanoyl, n-C18:0) + 0.010648 cardiolipin (14-methyl-hexadecanoyl, anteiso-C17) + 0.010648 cardiolipin (15-methyl-hexadecanoyl, iso-C17) + 0.0030965 CoA + 0.0030965 Co2+ + 0.025011 core oligosaccharide lipid A + 0.084104 CTP + 0.0030965 Cu2+ + 0.076147 L-cysteine + 0.018361 dATP + 0.013683 dCTP + 0.013683 dGTP + DNA replication + 0.02504 dTDP-L-rhamnose + 0.018361 dTTP + 0.0030965 FAD + 0.0030965 Fe2+ + 0.0030965 Fe3+ + 0.21909 L-glutamine + 0.21909 L-glutamate + 0.50987 Glycine + 0.0030965 Reduced glutathione + 0.13541 GTP + 35.5403 H2O + 0.079264 L-histidine + 0.2418 L-isoleucine + 0.0030965 potassium + 0.02504 KDO(2)-lipid IV(A) with laurate + 0.37539 L-leucine + 0.28544 L-lysine + 0.1278 L-methionine + 0.0030965 magnesium + 0.0030965 Mn2+ + 0.0030965 Menaquinone 8 + 0.0030965 NAD+ + 0.0030965 NADP+ + 0.010648 phosphatidylethanolamine (dioctadecanoyl, n-C18:0) + 0.010648 Phosphatidylethanolamine (14-methyl-hexadecanoyl, anteiso-C17) + 0.010648 Phosphatidylethanolamine (15-methyl-hexadecanoyl, iso-C17) + 0.010648 Phosphatidylglycerol (dioctadecanoyl, n-C18:0) + 0.010648 Phosphatidylglycerol (14-methyl-hexadecanoyl, anteiso-C17) + 0.010648 Phosphatidylglycerol (15-methyl-hexadecanoyl, iso-C17) + 0.15452 L-phenylalanine + 0.0030965 Protoheme + 0.18435 L-proline + Protein biosynthesis + 0.0030965 Putrescine + 0.0030965 Pyridoxal 5-phosphate + 0.0030965 Ubiquinone-8 + 0.0030965 Riboflavin + RNA transcription + 0.17946 L-serine + 0.0030965 Siroheme + 0.0030965 sulfate + 0.0030965 Spermidine + 0.0030965 5,6,7,8-Tetrahydrofolate + 0.0030965 Thiamine diphosphate + 0.21107 L-threonine + 0.047202 L-tryptophan + 0.12068 L-tyrosine + 0.025011 Undecaprenyl diphosphate + 0.090832 UTP + 0.35223 L-valine + 0.0030965 Zinc => 0.025011 Peptidoglycan polymer (n-1 subunits) + 40 ADP + 0.0030965 apoprotein + Produced biomass + 0.0030965 Cobinamide + 0.0030965 5,6-Dimethylbenzimidazole + 40 H+ + 39.9969 phosphate + 0.48461 Diphosphate  (cytoplasm)